Purine Metabolism in Aspergillus oryzae
Subsystem of iWV1314 (panAsp-GEM), a genome-scale metabolic model of Aspergillus oryzae. It holds 57 reactions and 33 genes.

reaction | equation | compartment | EC | gene rule | PMID
r1024: Adenylate cyclase | ATP -> 3',5'-cyclic AMP + diphosphate | cytosol | 4.6.1.1 | AO090001000512 | -
r1046: 35-cyclic nucleotide phosphodiesterase | 3',5'-cyclic AMP -> AMP | cytosol | 3.1.4.17 | AO090003000819 | -
r1047: 35-cyclic nucleotide phosphodiesterase | 3',5'-cyclic AMP -> AMP | cytosol | 3.1.4.17 | AO090003000820 | -
r1048: 35-cyclic nucleotide phosphodiesterase | 3',5'-cyclic AMP -> AMP | cytosol | 3.1.4.17 | AO090005001243 | -
r1025: Phosphoribosyl-aminoimidazole carboxylase | 1-(5-phospho-D-ribosyl)-5-amino-4-imidazolecarboxylate <-> 5-amino-1-(5-phospho-D-ribosyl)imidazole + CO2 | cytosol | 4.1.1.21 | AO090009000333 | -
r1026: Phosphoribosylaminoimidazole-succinocarboxamide synthase | L-aspartate + ATP + 1-(5-phospho-D-ribosyl)-5-amino-4-imidazolecarboxylate <-> ADP + phosphate + (2S)-2-[5-amino-1-(5-phospho-beta-D-ribosyl)imidazole-4-carboxamido]succinic acid | cytosol | 6.3.2.6 | AO090020000395 | -
r1027: Adenylosuccinate lyase | (2S)-2-[5-amino-1-(5-phospho-beta-D-ribosyl)imidazole-4-carboxamido]succinic acid <-> 5-amino-1-(5-phospho-D-ribosyl)imidazole-4-carboxamide + fumarate | cytosol | 4.3.2.2 | AO090026000450 | -
r1028: Adenylosuccinate lyase | (2S)-2-[5-amino-1-(5-phospho-beta-D-ribosyl)imidazole-4-carboxamido]succinic acid <-> 5-amino-1-(5-phospho-D-ribosyl)imidazole-4-carboxamide + fumarate | cytosol | 4.3.2.2 | AO090103000467 | -
r1034: Phosphoribosylaminoimidazolecarboxamide formyltransferase | 5-amino-1-(5-phospho-D-ribosyl)imidazole-4-carboxamide + 10-formyltetrahydrofolate <-> 5-formamido-1-(5-phospho-D-ribosyl)imidazole-4-carboxamide + tetrahydrofolate | cytosol | 2.1.2.3 | AO090023000806 | -
r1035: Phosphoribosylaminoimidazolecarboxamide formyltransferase | 5-formamido-1-(5-phospho-D-ribosyl)imidazole-4-carboxamide <-> IMP | cytosol | 3.5.4.10 | AO090023000806 | -
r1036: Adenylosuccinate synthetase | L-aspartate + GTP + IMP -> N6-(1,2-dicarboxyethyl)-AMP + GDP + phosphate | cytosol | 6.3.4.4 | AO090005001150 | -
r1038: Adenylosuccinate lyase | N6-(1,2-dicarboxyethyl)-AMP <-> AMP + fumarate | cytosol | 4.3.2.2 | AO090026000450 | -
r1039: Adenylosuccinate lyase | N6-(1,2-dicarboxyethyl)-AMP <-> AMP + fumarate | cytosol | 4.3.2.2 | AO090103000467 | -
r1037: Argininosuccinate synthase | L-aspartate + GTP + IMP -> N6-(1,2-dicarboxyethyl)-AMP + GDP + phosphate | cytosol | 6.3.4.4 | AO090023000395 | -
r1075: IMP dehydrogenase | IMP + NAD(+) -> NADH + xanthosine 5'-phosphate | cytosol | 1.1.1.205 | AO090001000480 | -
r1040: GMP synthase | ATP + L-glutamine + xanthosine 5'-phosphate -> AMP + L-glutamate + GMP + diphosphate | cytosol | 6.3.5.2 | AO090026000141 | -
r1042: Guanylate kinase | ATP + GMP <-> ADP + GDP | cytosol | 2.7.4.8 | AO090005001643 | -
r1044: Guanylate kinase | dATP + GMP <-> dADP + GDP | cytosol | 2.7.4.8 | AO090005001643 | -
r1041: GMP synthase | ATP + L-glutamine + xanthosine 5'-phosphate -> AMP + L-glutamate + GMP + diphosphate | cytosol | 6.3.5.2 | AO090011000307 | -
r1076: IMP dehydrogenase | IMP + NAD(+) -> NADH + xanthosine 5'-phosphate | cytosol | 1.1.1.205 | AO090001000481 | -
r1077: IMP dehydrogenase | IMP + NAD(+) -> NADH + xanthosine 5'-phosphate | cytosol | 1.1.1.205 | AO090120000224 | -
r1045: Adenosine monophosphate deaminase | AMP + H2O -> IMP + NH3 | cytosol | 3.5.4.6 | AO090010000778 | -
r1049: 35-cyclic nucleotide phosphodiesterase | 3',5'-cyclic dAMP -> dAMP | cytosol | 3.1.4.17 | AO090003000819 | -
r1050: 35-cyclic nucleotide phosphodiesterase | 3',5'-cyclic dAMP -> dAMP | cytosol | 3.1.4.17 | AO090003000820 | -
r1051: 35-cyclic nucleotide phosphodiesterase | 3',5'-cyclic dAMP -> dAMP | cytosol | 3.1.4.17 | AO090005001243 | -
r1052: 35-cyclic nucleotide phosphodiesterase | 3',5'-cyclic IMP -> IMP | cytosol | 3.1.4.17 | AO090003000819 | -
r1053: 35-cyclic nucleotide phosphodiesterase | 3',5'-cyclic IMP -> IMP | cytosol | 3.1.4.17 | AO090003000820 | -
r1054: 35-cyclic nucleotide phosphodiesterase | 3',5'-cyclic IMP -> IMP | cytosol | 3.1.4.17 | AO090005001243 | -
r1055: 35-cyclic nucleotide phosphodiesterase | 3',5'-cyclic GMP -> GMP | cytosol | 3.1.4.17 | AO090003000819 | -
r1056: 35-cyclic nucleotide phosphodiesterase | 3',5'-cyclic GMP -> GMP | cytosol | 3.1.4.17 | AO090003000820 | -
r1057: 35-cyclic nucleotide phosphodiesterase | 3',5'-cyclic GMP -> GMP | cytosol | 3.1.4.17 | AO090005001243 | -
r1058: 35-cyclic nucleotide phosphodiesterase | 3',5'-cyclic CMP -> CMP | cytosol | 3.1.4.17 | AO090003000819 | -
r1059: 35-cyclic nucleotide phosphodiesterase | 3',5'-cyclic CMP -> CMP | cytosol | 3.1.4.17 | AO090003000820 | -
r1060: 35-cyclic nucleotide phosphodiesterase | 3',5'-cyclic CMP -> CMP | cytosol | 3.1.4.17 | AO090005001243 | -
r1061: ADP-ribose diphosphatase | 5-deoxy-D-ribofuranos-5-yl-ADP + H2O -> AMP + D-ribose 5-phosphate | cytosol | 3.6.1.13 | AO090701000748 | -
r1021: Ribose-phosphate pyrophosphokinase | ATP + D-ribose 5-phosphate <-> AMP + 5-phospho-alpha-D-ribose 1-diphosphate | cytosol | 2.7.6.1 | AO090003001133 | -
r1022: Ribose-phosphate pyrophosphokinase | ATP + D-ribose 5-phosphate <-> AMP + 5-phospho-alpha-D-ribose 1-diphosphate | cytosol | 2.7.6.1 | AO090005000432 | -
r1023: Ribose-phosphate pyrophosphokinase | ATP + D-ribose 5-phosphate <-> AMP + 5-phospho-alpha-D-ribose 1-diphosphate | cytosol | 2.7.6.1 | AO090012000798 | -
r1033: Amidophosphoribosyltransferase | L-glutamine + 5-phospho-alpha-D-ribose 1-diphosphate -> L-glutamate + diphosphate + 5-phospho-D-ribosylamine | cytosol | 2.4.2.14 | AO090701000173 | -
r1032: Phosphoribosylformylglycinamidine cyclo-ligase | ATP + glycine + 5-phospho-D-ribosylamine <-> ADP + N(1)-(5-phospho-D-ribosyl)glycinamide + phosphate | cytosol | 6.3.4.13 | AO090701000066 | -
r1031: 5-phosphoribosylglycinamide formyltransferase | 10-formyltetrahydrofolate + N(1)-(5-phospho-D-ribosyl)glycinamide -> N(2)-formyl-N(1)-(5-phospho-D-ribosyl)glycinamide + tetrahydrofolate | cytosol | 2.1.2.2 | AO090011000545 | -
r1030: Phosphoribosylformylglycinamidine synthase | ATP + N(2)-formyl-N(1)-(5-phospho-D-ribosyl)glycinamide + L-glutamine -> ADP + 2-formamido-N(1)-(5-phospho-D-ribosyl)acetamidine + L-glutamate + phosphate | cytosol | 6.3.5.3 | AO090102000389 | -
r1029: Phosphoribosylformylglycinamidine cyclo-ligase | ATP + 2-formamido-N(1)-(5-phospho-D-ribosyl)acetamidine -> ADP + 5-amino-1-(5-phospho-D-ribosyl)imidazole + phosphate | cytosol | 6.3.3.1 | AO090701000066 | -
r1062: ADP-ribose diphosphatase | 5-deoxy-D-ribofuranos-5-yl-ADP + H2O -> AMP + D-ribose 5-phosphate | cytosol | 3.6.1.13 | AO090138000061 | -
r1063: Inosine triphosphate pyrophosphatase | H2O + ITP -> IMP + diphosphate | cytosol | 3.6.1.19 | AO090010000228 | -
r1064: Inosine triphosphate pyrophosphatase | GTP + H2O -> GMP + diphosphate | cytosol | 3.6.1.19 | AO090010000228 | -
r1065: Inosine triphosphate pyrophosphatase | dGTP + H2O -> dGMP + diphosphate | cytosol | 3.6.1.19 | AO090010000228 | -
r1043: Guanylate kinase | ATP + dGMP <-> ADP + dGDP | cytosol | 2.7.4.8 | AO090005001643 | -
r1066: Guanine deaminase | guanine + H2O -> NH3 + xanthine | cytosol | 3.5.4.3 | AO090011000350 | -
r1067: Guanine deaminase | guanine + H2O -> NH3 + xanthine | cytosol | 3.5.4.3 | AO090023000256 | -
r1068: GTP diphosphokinase | ATP + GTP -> AMP + guanosine 3'-diphosphate 5'-triphosphate | cytosol | 2.7.6.5 | - | -
r1069: Exopolyphosphatase | H2O + guanosine 3'-diphosphate 5'-triphosphate <-> phosphate + guanosine 3',5'-bis(diphosphate) | cytosol | 3.6.1.11 | AO090102000550 | -
r1070: Guanosine-3,5-bis(diphosphate) 3-diphosphatase | H2O + guanosine 3',5'-bis(diphosphate) <-> GDP + diphosphate | cytosol | 3.1.7.2 | - | -
r1071: Xanthine dehydrogenase | H2O + NAD(+) + xanthine -> NADH + urate | compartment p | 1.17.1.4 | AO090003001099 | -
r1073: Urate oxidase | H2O + oxygen + urate -> hydrogen peroxide + 5-hydroxyisourate | compartment p | 1.7.3.3 | AO090011000588 | -
r1072: Xanthine dehydrogenase | H2O + oxygen + xanthine -> hydrogen peroxide + urate | compartment p | 1.17.3.2 | AO090003001099 | -
r1074: Spontaneous conversion | H2O + 5-hydroxyisourate -> allantoin + CO2 | cytosol | - | - | -

Genes: AO090003001133, AO090005000432, AO090012000798, AO090001000512, AO090009000333, AO090020000395, AO090026000450, AO090103000467, AO090701000066, AO090102000389, AO090011000545, AO090701000173, AO090023000806, AO090005001150, AO090023000395, AO090026000141, AO090011000307, AO090005001643, AO090010000778, AO090003000819, AO090003000820, AO090005001243, AO090701000748, AO090138000061, AO090010000228, AO090011000350, AO090023000256, AO090102000550, AO090003001099, AO090011000588, AO090001000480, AO090001000481, AO090120000224